Organism: Lentithecium fluviatile CBS 122367. Proteins placed by automatic annotation (unreviewed entries).

Sub-pathway: 2-dehydro-3-deoxy-D-gluconate from pectin
Step 1 of 5: pectinesterase (EC 3.1.1.11). Genes: K458DRAFT_366978 (A0A6G1J1Z5)
  [(1->4)-alpha-D-galacturonosyl methyl ester](n) + n H2O = [(1->4)-alpha-D-galacturonosyl](n) + n methanol + n H(+) [RHEA:22380]

Not placed at a step:
Other members. Genes: K458DRAFT_361857 (A0A6G1J9L7)

Pathway: pectin degradation (glycan metabolism) in Lentithecium fluviatile CBS 122367.
